Organism: Marchantia polymorpha
Source: MapMan bin assignment (MapMan store resource 538)

Genes assigned to this bin (1):
- mapoly0122s0054

MapMan bin: External stimuli response > temperature > sensing and signalling > temperature sensor protein (PHY-B)
Identifier: 26.4.1.2
Parent bin: External stimuli response > temperature > sensing and signalling
